Organism: Mitosporidium daphniae. Proteins placed by automatic annotation (unreviewed entries).

Sub-pathway: UDP-alpha-D-glucuronate from UDP-alpha-D-glucose
Step 1 of 1: UDP-glucose 6-dehydrogenase (EC 1.1.1.22). Genes: DI09_21p170 (A0A098VSU0)
  UDP-alpha-D-glucose + 2 NAD(+) + H2O = UDP-alpha-D-glucuronate + 2 NADH + 3 H(+) [RHEA:23596]

Pathway: UDP-alpha-D-glucuronate biosynthesis (nucleotide-sugar biosynthesis) in Mitosporidium daphniae.
